Protein translocation > chloroplast > thylakoid membrane SRP insertion system
Ostreococcus lucimarinus, MapMan bin assignment (Mercator4 X4, Ensembl Plants 39)

Identifier: 23.1.7
Parent bin: Protein translocation > chloroplast
Child terms with annotated genes: Protein translocation > chloroplast > thylakoid membrane SRP insertion system > cpFtsY component (1); Protein translocation > chloroplast > thylakoid membrane SRP insertion system > cpSRP54 component (1); Protein translocation > chloroplast > thylakoid membrane SRP insertion system > ALB3 component (2)

Protein translocation > chloroplast > thylakoid membrane SRP insertion system > cpFtsY component (1):
OSTLU_4604

Protein translocation > chloroplast > thylakoid membrane SRP insertion system > cpSRP54 component (1):
- OSTLU_39979 (IISP family transporter: signal recognition particle protein (SRP54))

Protein translocation > chloroplast > thylakoid membrane SRP insertion system > ALB3 component (2):
- OSTLU_3329 (Oxa1 family transporter: 60 KD inner membrane protein OxaA-like protein)
- OSTLU_3334 (Oxa1 family transporter: 60 KD inner membrane protein OxaA-like protein)
